Pathway: Viral life cycle - HIV-1 - Littorina saxatilis
KEGG pathway lsax03250
Organism: Littorina saxatilis (Eukaryotes > Animals > other Protostomes > Mollusks)
Genes are placed on KEGG's reference pathway by orthology. The organism may not use every step.
Only part of this genome's gene assignments is listed here.
Class: Genetic Information Processing > Information processing in viruses

## Interactions and regulation (reference wiring, genes placed by orthology)
- Key: -> activation, -| inhibition, => induced expression, =| repressed expression, --- binding, -+- dissociation, ..> indirect effect, -/- lost interaction, ... state change.
- 138959816 [HGS] --- 138963187 [TSG101]
- 138959421 [PPIA] --- 138962785 [TRPO3]
- 138962785 [TRPO3] --- 138959421 [PPIA]
- 138975111 [RAN] --- 138952089 [XPO1]

## Genes
- 138982854: furin-like protease kpc-1 isoform X1 [K01349; EC 3.4.21.75]
- 138959421: peptidyl-prolyl cis-trans isomerase A (cyclophilin A) [K03767; EC 5.2.1.8]
- 138968404: CREB-binding protein-like isoform X1 [K04498; EC 2.3.1.48]
- 138959285: histone acetyltransferase [K06062; EC 2.3.1.48]
- 138975111: GTP-binding nuclear protein Ran [K07936]
- 138949273: peptidyl-prolyl cis-trans isomerase NIMA-interacting 1 [K09578; EC 5.2.1.8]
- 138955488: SWI/SNF-related matrix-associated actin-dependent regulator of chromatin subfamily B member 1 [K11648]
- 138959816: hepatocyte growth factor-regulated tyrosine kinase substrate [K12182]
- 138963187: ESCRT-I complex subunit TSG101 [K12183]
- 138979868: charged multivesicular body protein 6 [K12195]
- 138946892: programmed cell death 6-interacting protein [K12200]
- 138952089: exportin-1 [K14290]
- 138966315: nuclear pore complex protein Nup153 [K14296]
- 138975606: transcription elongation factor SPT4 [K15171]
- 138970561: transcription elongation factor SPT5 [K15172]
- 138982138: negative elongation factor A [K15179]
- 138949351: negative elongation factor B [K15180]
- 138967163: negative elongation factor C/D [K15181]
- 138948198: RNA polymerase II elongation factor ELL [K15183]
- 138962785: transportin-3 [K15436]
- 138964286: protein bicaudal D [K18739]
- 138978171: serine incorporator 5 [K25655]
